Nitrate reduction (assimilation) in Arachidicoccus soli

Class: Nitrogen metabolism. Proteins placed by automatic annotation (unreviewed entries).

Other members. Genes: D6B99_08705 (A0A386HQY4)
